Organism: Solanum lycopersicum
Source: MapMan bin assignment (MapMan store resource 539)

N-acetylglutamate synthase (2):
- LOC100301981 (N-acetyl-glutamate synthase)
- LOC101264475 (probable amino-acid acetyltransferase NAGS1, chloroplastic)

N-acetylglutamate kinase (1):
NAGK

N-acetylglutamate-5-phosphate reductase (1):
LOC101252029

N2-acetylornithine aminotransferase (1):
NAOAT

Acetyltransferase (1):
- LOC101265059 (arginine biosynthesis bifunctional protein ArgJ, chloroplastic)

N2-acetylornithine deacetylase (3):
Solyc08g076970, LOC101267549, Solyc08g076980

MapMan bin: Amino acid metabolism > glutamate group amino acid biosynthesis > glutamate-derived amino acids > ornithine
Identifier: 4.1.1.1
Parent bin: Amino acid metabolism > glutamate group amino acid biosynthesis > glutamate-derived amino acids
Child terms with annotated genes: Amino acid metabolism > glutamate group amino acid biosynthesis > glutamate-derived amino acids > ornithine > N-acetylglutamate synthase (2); Amino acid metabolism > glutamate group amino acid biosynthesis > glutamate-derived amino acids > ornithine > N-acetylglutamate kinase (1); Amino acid metabolism > glutamate group amino acid biosynthesis > glutamate-derived amino acids > ornithine > N-acetylglutamate-5-phosphate reductase (1); Amino acid metabolism > glutamate group amino acid biosynthesis > glutamate-derived amino acids > ornithine > N2-acetylornithine aminotransferase (1); Amino acid metabolism > glutamate group amino acid biosynthesis > glutamate-derived amino acids > ornithine > N2-acetylornithine:glutamate acetyltransferase (1); Amino acid metabolism > glutamate group amino acid biosynthesis > glutamate-derived amino acids > ornithine > N2-acetylornithine deacetylase (3)
